MapMan bin: Solute transport > carrier-mediated transport > APC superfamily > AAAP family > solute transporter (AAAP)
Species: Setaria italica
Database: MapMan bin assignment (PLAZA 5.0)
Identifier: 24.2.3.4.7
Parent bin: Solute transport > carrier-mediated transport > APC superfamily > AAAP family

Genes assigned to this bin (21):
- Seita.1G001100
- Seita.1G054800
- Seita.1G304000
- Seita.1G346700
- Seita.1G346800
- Seita.2G153500
- Seita.3G325000
- Seita.4G098900
- Seita.4G161300
- Seita.4G201100
- Seita.4G208000
- Seita.5G128400
- Seita.5G214700
- Seita.5G214800
- Seita.5G214900
- Seita.5G365100
- Seita.7G037100
- Seita.7G071200
- Seita.7G124300
- Seita.7G124400
- Seita.8G107500
